Pathway: Sesquiterpenoid and triterpenoid biosynthesis - Candidatus Kuenenia stuttgartensis
KEGG pathway kst00909
Organism: Candidatus Kuenenia stuttgartensis (Prokaryotes > Bacteria > Planctomycetota > Kuenenia)
Genes are placed on KEGG's reference pathway by orthology. The organism may not use every step.
Only part of this genome's gene assignments is listed here.
Class: Metabolism > Metabolism of terpenoids and polyketides

[Reactions]
- Squalene <=> Diploptene (R07322, EC 5.4.99.17). Catalysed by squalene-hopene/tetraprenyl-beta-curcumene cyclase: KSMBR1_2174.
- Squalene => Diplopterol. Squalene + H2O <=> Diplopterol (R07323, EC 4.2.1.129). Catalysed by squalene-hopene/tetraprenyl-beta-curcumene cyclase: KSMBR1_2174.
